UMP biosynthesis via salvage pathway in Propionimicrobium lymphophilum ACS-093-V-SCH5

Class: Pyrimidine metabolism. Proteins placed by automatic annotation (unreviewed entries).

Sub-pathway: UMP from uracil
Step 1 of 1: uracil phosphoribosyltransferase (EC 2.4.2.9). Genes: upp (HMPREF9306_00233, S2X1C5)
  UMP + diphosphate = 5-phospho-alpha-D-ribose 1-diphosphate + uracil [RHEA:13017]
